ammonium transport

Organism: Dioscorea rotundata
Source: DrotundataCyc enzyme list, placed on PMN pathways by enzyme name (computationally predicted pathway/genome database)

Steps:
1. ammonium [out] => ammonium [in]
   enzyme: ammonium transporter, encoded by DRNTG_22947, DRNTG_19649, DRNTG_01483, DRNTG_01808, DRNTG_18298

Genes (5): DRNTG_22947, DRNTG_19649, DRNTG_01483, DRNTG_01808, DRNTG_18298

Identifier: PWY-5986
Pathway class: Nitrogen Compound Metabolism; Transport
Evidence in the reference record: experimental
References: PMID 17026539

Summary (from the reference record of this pathway):
Ammonium transport is necessary to transport ammonium from the soil into the root plasma. They play a role in making available ammonium for several metabolic processes, like the conversion of glycine to serine in the photorespiratory nitrogen cycle, deamination of pheylalanine, and degradation of amino acids. The protonated form of ammonium is the one that is available from the soil. It is common in the cytosol, mitochondria, vacoules and in the phloem and xylem of plants. Physiological studies have shown that there are two types of ammonium transporters, HAT and LAT i.e high and low affinity transporters in plants [PMID 1261225]. The expression of these transporters in shoots and roots indicate that they could be involved in intracellular transport within the plant in addition to transporting ammonium from the soil across the root plasma membrane [PMID 14701935]. These are transmembrane proteins belonging to ammonium transporter/methylamine permease/rhesus (AMT/MEP/Rh) protein family, present in all organisms [PMID 17026539].
